Glyoxylate and dicarboxylate metabolism in Plasmodium cynomolgi strain B
Subsystem of Path2Models BMID000000142117, a genome-scale metabolic model of Plasmodium cynomolgi strain B. It holds 8 reactions and 7 genes.
The model assigns no subsystems; reactions are grouped by the KEGG pathway of their KEGG reaction, so a group may be only a fragment of its pathway. Arrows are two-way because the pipeline did not curate directions.

1. isocitrate hydro-lyase (cis-aconitate-forming), EC 4.2.1.3
   H2O + cis-aconitate(3-) ⇌ isocitrate(3-)  (intracellular)
   Genes: PCYB_122150

2. citrate hydro-lyase (cis-aconitate-forming), EC 4.2.1.3, 4.2.1.4
   H2O + cis-aconitate(3-) ⇌ citrate  (intracellular)
   Genes: PCYB_122150

3. acetyl-CoA:oxaloacetate C-acetyltransferase (thioester-hydrolysing), EC 2.3.3.1, 2.3.3.3, 4.1.3.7
   H2O + acetyl-CoA(4-) + oxaloacetate ⇌ H(+) + CoA + citrate  (intracellular)
   Genes: PCYB_061680

4. Acetyl-CoA:acetyl-CoA C-acetyltransferase, EC 2.3.1.16, 2.3.1.9
   CoA + acetoacetyl-CoA(4-) ⇌ 2 acetyl-CoA(4-)  (intracellular)
   Genes: PCYB_126420

5. L-Glutamate:ammonia ligase (ADP-forming), EC 6.3.1.2
   H(+) + L-glutamine zwitterion + ADP + phosphate ⇌ NH4(+) + ATP + L-glutamate  (intracellular)
   Genes: PCYB_073020

6. glycine synthase, EC 1.4.4.2, 1.8.1.4, 2.1.2.10
   glycine + (6S)-5,6,7,8-tetrahydrofolate + NAD(+) ⇌ NADH(2-) + CO(2) + NH4(+) + (6R)-5,10-methylenetetrahydrofolate  (intracellular)
   Genes: PCYB_093890 or PCYB_111510

7. 5,10-Methylenetetrahydrofolate:glycine hydroxymethyltransferase, EC 2.1.2.1
   (6R)-5,10-methylenetetrahydrofolate + H2O + glycine ⇌ L-serine + (6S)-5,6,7,8-tetrahydrofolate  (intracellular)
   Genes: PCYB_146130 or PCYB_111510

8. L-Serine:glyoxylate aminotransferase, EC 2.6.1.45
   L-serine + glyoxylate ⇌ glycine + 3-hydroxypyruvate  (intracellular)
   Genes: PCYB_146130

Genes: PCYB_122150, PCYB_061680, PCYB_126420, PCYB_073020, PCYB_146130, PCYB_111510, PCYB_093890